Lipoic acid metabolism - Candidiatus Paracoxiella cheracis
KEGG pathway cchr00785
Organism: Candidiatus Paracoxiella cheracis (Prokaryotes > Bacteria > other Gammaproteobacteria > Paracoxiella)
Genes are placed on KEGG's reference pathway by orthology. The organism may not use every step.
Only part of this genome's gene assignments is listed here.
Class: Metabolism > Metabolism of cofactors and vitamins

## Pyruvate oxidation, pyruvate => acetyl-CoA (module M00307, complete in this genome)
1. Pyruvate + Thiamin diphosphate => 2-(alpha-Hydroxyethyl)thiamine diphosphate. Pyruvate + Thiamin diphosphate <=> 2-(alpha-Hydroxyethyl)thiamine diphosphate + CO2 (R00014, EC 1.2.4.1). Catalysed by pyruvate dehydrogenase E1 component: aceE (ACJMKR_09180).
2. 2-(alpha-Hydroxyethyl)thiamine diphosphate + Enzyme N6-(lipoyl)lysine <=> [Dihydrolipoyllysine-residue acetyltransferase] S-acetyldihydrolipoyllysine + Thiamin diphosphate (R03270, EC 1.2.4.1). Catalysed by pyruvate dehydrogenase E1 component: aceE.
3. [Dihydrolipoyllysine-residue acetyltransferase] S-acetyldihydrolipoyllysine => Acetyl-CoA + Enzyme N6-(dihydrolipoyl)lysine. Acetyl-CoA + Enzyme N6-(dihydrolipoyl)lysine <=> CoA + [Dihydrolipoyllysine-residue acetyltransferase] S-acetyldihydrolipoyllysine (R02569, EC 2.3.1.12). Catalysed by pyruvate dehydrogenase E2 component (dihydrolipoyllysine-residue acetyltransferase): aceF (ACJMKR_09175).
Alternative to steps 1-3: Pyruvate => Acetyl-CoA. Pyruvate + CoA + NAD+ <=> Acetyl-CoA + CO2 + NADH + H+ (R00209, EC 1.2.1.104). Catalysed by pyruvate dehydrogenase E1 component: aceE; dihydrolipoyl dehydrogenase: lpdA (ACJMKR_09170); pyruvate dehydrogenase E2 component (dihydrolipoyllysine-residue acetyltransferase): aceF.
4. Enzyme N6-(dihydrolipoyl)lysine <=> Enzyme N6-(lipoyl)lysine. Enzyme N6-(dihydrolipoyl)lysine + NAD+ <=> Enzyme N6-(lipoyl)lysine + NADH + H+ (R07618, EC 1.8.1.4). Catalysed by dihydrolipoyl dehydrogenase: lpdA.

## Lipoic acid biosynthesis, plants and bacteria, octanoyl-ACP => dihydrolipoyl-E2/H (module M00881, complete in this genome)
1. Octanoyl-[acp] => [Lipoyl-carrier protein E2]-N6-octanoyl-L-lysine. Octanoyl-[acp] + Lipoyl-carrier protein E2 <=> [Lipoyl-carrier protein E2]-N6-octanoyl-L-lysine + Acyl-carrier protein (R12427, EC 2.3.1.181). Catalysed by lipoyl(octanoyl) transferase: lipB (ACJMKR_03495).
2. [Lipoyl-carrier protein E2]-N6-octanoyl-L-lysine => Enzyme N6-(dihydrolipoyl)lysine. [Lipoyl-carrier protein E2]-N6-octanoyl-L-lysine + [Fe-S] cluster scaffold protein carrying a [4Fe-4S]2+ cluster + 2 S-Adenosyl-L-methionine + 2 Reduced [2Fe-2S] ferredoxin + 8 H+ <=> Enzyme N6-(dihydrolipoyl)lysine + [Fe-S] cluster scaffold protein + 2 Hydrogen sulfide + 4 Fe2+ + 2 L-Methionine + 2 5'-Deoxyadenosine + 2 Oxidized [2Fe-2S] ferredoxin (R12423, EC 2.8.1.8). Catalysed by lipoyl synthase: lipA (ACJMKR_03490).
3. From the substrate of step 1: Octanoyl-[acp] => [Glycine cleavage system H]-N6-octanoyl-L-lysine. Octanoyl-[acp] + Glycine cleavage system H <=> [Glycine cleavage system H]-N6-octanoyl-L-lysine + Acyl-carrier protein (R12428, EC 2.3.1.181). Catalysed by lipoyl(octanoyl) transferase: lipB.
4. [Glycine cleavage system H]-N6-octanoyl-L-lysine => Dihydrolipoylprotein. [Glycine cleavage system H]-N6-octanoyl-L-lysine + [Fe-S] cluster scaffold protein carrying a [4Fe-4S]2+ cluster + 2 S-Adenosyl-L-methionine + 2 Reduced [2Fe-2S] ferredoxin + 8 H+ <=> Dihydrolipoylprotein + [Fe-S] cluster scaffold protein + 2 Hydrogen sulfide + 4 Fe2+ + 2 L-Methionine + 2 5'-Deoxyadenosine + 2 Oxidized [2Fe-2S] ferredoxin (R12424, EC 2.8.1.8). Catalysed by lipoyl synthase: lipA.

## Glycine cleavage system (module M00621, partly present)
1. Glycine + Lipoylprotein <=> [Protein]-S8-aminomethyldihydrolipoyllysine + CO2 (R03425, EC 1.4.4.2). Catalysed by glycine cleavage system P protein (glycine dehydrogenase) subunit 1: gcvPA (ACJMKR_10950).
2. [Protein]-S8-aminomethyldihydrolipoyllysine + Tetrahydrofolate <=> Dihydrolipoylprotein + 5,10-Methylenetetrahydrofolate + Ammonia (R04125, EC 2.1.2.10). Catalysed by glycine cleavage system T protein (aminomethyltransferase): gcvT (ACJMKR_10960).
3. Dihydrolipoylprotein <=> Lipoylprotein. Dihydrolipoylprotein + NAD+ <=> Lipoylprotein + NADH + H+ (R03815, EC 1.8.1.4). Catalysed by dihydrolipoyl dehydrogenase: lpdA.
4. From the substrate of step 2: Glycine + Tetrahydrofolate => Ammonia + 5,10-Methylenetetrahydrofolate. Glycine + Tetrahydrofolate + NAD+ <=> 5,10-Methylenetetrahydrofolate + Ammonia + CO2 + NADH + H+ (R01221, EC 1.4.1.27). Catalysed by glycine cleavage system P protein (glycine dehydrogenase) subunit 1: gcvPA; dihydrolipoyl dehydrogenase: lpdA; glycine cleavage system T protein (aminomethyltransferase): gcvT; glycine cleavage system H protein: gcvH (ACJMKR_10955).

## Further reactions
2-Oxoglutarate + Thiamin diphosphate => 3-Carboxy-1-hydroxypropyl-ThPP. 2-Oxoglutarate + Thiamin diphosphate <=> 3-Carboxy-1-hydroxypropyl-ThPP + CO2 (R00621, EC 1.2.4.2). Catalysed by 2-oxoglutarate dehydrogenase E1 component: ACJMKR_08740.
3-Carboxy-1-hydroxypropyl-ThPP + Enzyme N6-(lipoyl)lysine <=> [Dihydrolipoyllysine-residue succinyltransferase] S-succinyldihydrolipoyllysine + Thiamin diphosphate (R03316, EC 1.2.4.2). Catalysed by 2-oxoglutarate dehydrogenase E1 component: ACJMKR_08740.
Links Thiamin diphosphate + 3-Methyl-2-oxobutanoic acid and 2-Methyl-1-hydroxypropyl-ThPP. 3-Methyl-2-oxobutanoic acid + Thiamin diphosphate <=> 2-Methyl-1-hydroxypropyl-ThPP + CO2 (R07599, EC 1.2.4.4). Catalysed by 2-oxoisovalerate dehydrogenase E1 component subunit alpha: pdhA (ACJMKR_03040).
Links 2-Methyl-1-hydroxypropyl-ThPP + Enzyme N6-(lipoyl)lysine and Thiamin diphosphate + [Dihydrolipoyllysine-residue (2-methylpropanoyl)transferase] S-(2-methylpropanoyl)dihydrolipoyllysine. 2-Methyl-1-hydroxypropyl-ThPP + Enzyme N6-(lipoyl)lysine <=> [Dihydrolipoyllysine-residue (2-methylpropanoyl)transferase] S-(2-methylpropanoyl)dihydrolipoyllysine + Thiamin diphosphate (R07600, EC 1.2.4.4). Catalysed by 2-oxoisovalerate dehydrogenase E1 component subunit alpha: pdhA.
Links Thiamin diphosphate + 4-Methyl-2-oxopentanoate and 3-Methyl-1-hydroxybutyl-ThPP. 4-Methyl-2-oxopentanoate + Thiamin diphosphate <=> 3-Methyl-1-hydroxybutyl-ThPP + CO2 (R07601, EC 1.2.4.4). Catalysed by 2-oxoisovalerate dehydrogenase E1 component subunit alpha: pdhA.
Links 3-Methyl-1-hydroxybutyl-ThPP + Enzyme N6-(lipoyl)lysine and Thiamin diphosphate + [Dihydrolipoyllysine-residue (2-methylpropanoyl)transferase] S-(3-methylbutanoyl)dihydrolipoyllysine. 3-Methyl-1-hydroxybutyl-ThPP + Enzyme N6-(lipoyl)lysine <=> [Dihydrolipoyllysine-residue (2-methylpropanoyl)transferase] S-(3-methylbutanoyl)dihydrolipoyllysine + Thiamin diphosphate (R07602, EC 1.2.4.4). Catalysed by 2-oxoisovalerate dehydrogenase E1 component subunit alpha: pdhA.
Links Thiamin diphosphate + (S)-3-Methyl-2-oxopentanoic acid and 2-Methyl-1-hydroxybutyl-ThPP. (S)-3-Methyl-2-oxopentanoic acid + Thiamin diphosphate <=> 2-Methyl-1-hydroxybutyl-ThPP + CO2 (R07603, EC 1.2.4.4). Catalysed by 2-oxoisovalerate dehydrogenase E1 component subunit alpha: pdhA.
Links 2-Methyl-1-hydroxybutyl-ThPP + Enzyme N6-(lipoyl)lysine and Thiamin diphosphate + [Dihydrolipoyllysine-residue (2-methylpropanoyl)transferase] S-(2-methylbutanoyl)dihydrolipoyllysine. 2-Methyl-1-hydroxybutyl-ThPP + Enzyme N6-(lipoyl)lysine <=> [Dihydrolipoyllysine-residue (2-methylpropanoyl)transferase] S-(2-methylbutanoyl)dihydrolipoyllysine + Thiamin diphosphate (R07604, EC 1.2.4.4). Catalysed by 2-oxoisovalerate dehydrogenase E1 component subunit alpha: pdhA.
[Dihydrolipoyllysine-residue succinyltransferase] S-glutaryldihydrolipoyllysine => Enzyme N6-(dihydrolipoyl)lysine + Glutaryl-CoA. Glutaryl-CoA + Enzyme N6-(dihydrolipoyl)lysine <=> CoA + [Dihydrolipoyllysine-residue succinyltransferase] S-glutaryldihydrolipoyllysine (R02571, EC 2.3.1.61). Catalysed by 2-oxoglutarate dehydrogenase E2 component (dihydrolipoamide succinyltransferase): odhB (ACJMKR_08745).
[Dihydrolipoyllysine-residue succinyltransferase] S-succinyldihydrolipoyllysine => Succinyl-CoA + Enzyme N6-(dihydrolipoyl)lysine. Succinyl-CoA + Enzyme N6-(dihydrolipoyl)lysine <=> CoA + [Dihydrolipoyllysine-residue succinyltransferase] S-succinyldihydrolipoyllysine (R02570, EC 2.3.1.61). Catalysed by 2-oxoglutarate dehydrogenase E2 component (dihydrolipoamide succinyltransferase): odhB.

## Modules complete in this genome
Pyruvate oxidation, pyruvate => acetyl-CoA (M00307)
Lipoic acid biosynthesis, plants and bacteria, octanoyl-ACP => dihydrolipoyl-E2/H (M00881)
